# Riboflavin metabolism - Ideonella dechloratans
KEGG pathway idc00740
Organism: Ideonella dechloratans (Prokaryotes > Bacteria > Betaproteobacteria > Ideonella)
Genes are placed on KEGG's reference pathway by orthology. The organism may not use every step.
Class: Metabolism > Metabolism of cofactors and vitamins

[Riboflavin biosynthesis, plants and bacteria, GTP => riboflavin/FMN/FAD (module M00125, complete in this genome)]
(1) GTP => 2,5-Diamino-6-(5-phospho-D-ribosylamino)pyrimidin-4(3H)-one. GTP + 4 H2O <=> Formate + 2,5-Diamino-6-(5-phospho-D-ribosylamino)pyrimidin-4(3H)-one + 2 Orthophosphate (R00425, EC 3.5.4.25). Catalysed by 3,4-dihydroxy 2-butanone 4-phosphate synthase / GTP cyclohydrolase II: ribB (LRM40_06085).
(2) 2,5-Diamino-6-(5-phospho-D-ribosylamino)pyrimidin-4(3H)-one => 5-Amino-6-(5'-phosphoribosylamino)uracil. 2,5-Diamino-6-(5-phospho-D-ribosylamino)pyrimidin-4(3H)-one + H2O <=> 5-Amino-6-(5'-phosphoribosylamino)uracil + Ammonia (R03459, EC 3.5.4.26). Catalysed by diaminohydroxyphosphoribosylaminopyrimidine deaminase / 5-amino-6-(5-phosphoribosylamino)uracil reductase: ribD (LRM40_06090).
(3) 5-Amino-6-(5'-phosphoribosylamino)uracil => 5-Amino-6-(5'-phospho-D-ribitylamino)uracil. 5-Amino-6-(5'-phospho-D-ribitylamino)uracil + NADP+ <=> 5-Amino-6-(5'-phosphoribosylamino)uracil + NADPH + H+ (R03458, EC 1.1.1.193). Catalysed by diaminohydroxyphosphoribosylaminopyrimidine deaminase / 5-amino-6-(5-phosphoribosylamino)uracil reductase: ribD.
(4) 5-Amino-6-(5'-phospho-D-ribitylamino)uracil => 5-Amino-6-(1-D-ribitylamino)uracil. 5-Amino-6-(5'-phospho-D-ribitylamino)uracil + H2O <=> 5-Amino-6-(1-D-ribitylamino)uracil + Orthophosphate (R07280, EC 3.1.3.104). Catalysed by FMN hydrolase / 5-amino-6-(5-phospho-D-ribitylamino)uracil phosphatase: LRM40_16275.
(5) New starting compound: D-Ribulose 5-phosphate => L-3,4-Dihydroxybutan-2-one 4-phosphate. D-Ribulose 5-phosphate <=> L-3,4-Dihydroxybutan-2-one 4-phosphate + Formate (R07281, EC 4.1.99.12). Catalysed by 3,4-dihydroxy 2-butanone 4-phosphate synthase / GTP cyclohydrolase II: ribB.
(6) 5-Amino-6-(1-D-ribitylamino)uracil + L-3,4-Dihydroxybutan-2-one 4-phosphate => 6,7-Dimethyl-8-(D-ribityl)lumazine. 5-Amino-6-(1-D-ribitylamino)uracil + L-3,4-Dihydroxybutan-2-one 4-phosphate <=> 6,7-Dimethyl-8-(D-ribityl)lumazine + 2 H2O + Orthophosphate (R04457, EC 2.5.1.78). Catalysed by 6,7-dimethyl-8-ribityllumazine synthase: LRM40_20365, ribH (LRM40_06080).
(7) 6,7-Dimethyl-8-(D-ribityl)lumazine => Riboflavin. 2 6,7-Dimethyl-8-(D-ribityl)lumazine <=> Riboflavin + 5-Amino-6-(1-D-ribitylamino)uracil (R00066, EC 2.5.1.9). Catalysed by riboflavin synthase: LRM40_07810.
(8) Riboflavin => FMN. ATP + Riboflavin <=> ADP + FMN (R00549, EC 2.7.1.26). Catalysed by riboflavin kinase / FMN adenylyltransferase: LRM40_06255.
(9) FMN => FAD. ATP + FMN <=> Diphosphate + FAD (R00161, EC 2.7.7.2). Catalysed by riboflavin kinase / FMN adenylyltransferase: LRM40_06255.

[Further reactions]
FMN => Riboflavin. FMN + H2O <=> Riboflavin + Orthophosphate (R00548, EC 3.1.3.102). Catalysed by FMN hydrolase / 5-amino-6-(5-phospho-D-ribitylamino)uracil phosphatase: LRM40_16275.
FMN => Reduced FMN. Reduced FMN + NAD+ <=> FMN + NADH + H+ (R05705, EC 1.5.1.36). Catalysed by 4-hydroxyphenylacetate 3-hydroxylase, reductase component: LRM40_09910.
Dimethylallyl phosphate + Reduced FMN => Prenylated FMNH2. Dimethylallyl phosphate + Reduced FMN <=> Prenylated FMNH2 + Orthophosphate (R11225, EC 2.5.1.129). Catalysed by flavin prenyltransferase: LRM40_14025.
Riboflavin => Reduced riboflavin. Reduced riboflavin + NAD+ <=> Riboflavin + NADH + H+ (R09750, EC 1.5.1.36). Catalysed by 4-hydroxyphenylacetate 3-hydroxylase, reductase component: LRM40_09910.
FAD => FADH2. FADH2 + NAD+ <=> FAD + NADH + H+ (R09748, EC 1.5.1.36). Catalysed by 4-hydroxyphenylacetate 3-hydroxylase, reductase component: LRM40_09910.
Dimethylallyl diphosphate => Dimethylallyl phosphate. Dimethylallyl diphosphate + H2O <=> Dimethylallyl phosphate + Orthophosphate (R12896, EC 3.6.1.-). Catalysed by ADP-ribose diphosphatase: LRM40_10205.

[Modules complete in this genome]
Riboflavin biosynthesis, plants and bacteria, GTP => riboflavin/FMN/FAD (M00125)
